Organism: Hoyosella subflava DQS3-9A1. Proteins placed by automatic annotation (unreviewed entries).

Member: glucosamine-1-phosphate N-acetyltransferase (EC 2.3.1.157); UDP-N-acetylglucosamine diphosphorylase (EC 2.7.7.23). Genes: glmU (AS9A_3484, F6EQP7)
  alpha-D-glucosamine 1-phosphate + acetyl-CoA = N-acetyl-alpha-D-glucosamine 1-phosphate + CoA + H(+) [RHEA:13725]
  N-acetyl-alpha-D-glucosamine 1-phosphate + UTP + H(+) = UDP-N-acetyl-alpha-D-glucosamine + diphosphate [RHEA:13509]

Pathway: LPS lipid A biosynthesis (bacterial outer membrane biogenesis) in Hoyosella subflava DQS3-9A1.
